Pyridoxal 5'-phosphate biosynthesis in Arthrobacter cheniae

Class: Cofactor biosynthesis. Proteins placed by automatic annotation (unreviewed entries).

Member: pyridoxal 5'-phosphate synthase (glutamine hydrolyzing) (EC 4.3.3.6). Genes: pdxS (D6T63_10925, A0A3A5MCV3)
  aldehydo-D-ribose 5-phosphate + D-glyceraldehyde 3-phosphate + L-glutamine = pyridoxal 5'-phosphate + L-glutamate + phosphate + 3 H2O + H(+) [RHEA:31507]
Member: pyridoxal 5'-phosphate synthase (glutamine hydrolyzing) (EC 4.3.3.6); glutaminase (EC 3.5.1.2). Genes: pdxT (D6T63_10875, A0A3A5MDN2)
  aldehydo-D-ribose 5-phosphate + D-glyceraldehyde 3-phosphate + L-glutamine = pyridoxal 5'-phosphate + L-glutamate + phosphate + 3 H2O + H(+) [RHEA:31507]
  L-glutamine + H2O = L-glutamate + NH4(+) [RHEA:15889]
